Cryptococcus neoformans var. grubii H99 (sysyboom/iCNG99): Aminoacyl-tRNA biosynthesis
Organism: Cryptococcus neoformans
39 reactions and 33 genes.

- tRNA(Glu) + L-Glutamate + ATP -> L-Glutamyl-tRNA(Glu) + H+ + Diphosphate + AMP in the cytoplasm. L-glutamate:tRNA(Glu) ligase (AMP-forming) (EC 6.1.1.17, 6.1.1.24), encoded by CNAG_07563 or CNAG_04082 or CNAG_05978. homology;annotation
- tRNA(Val) + L-Valine + ATP -> L-Valyl-tRNA(Val) + H+ + Diphosphate + AMP in the cytoplasm. L-Valine:tRNAVal ligase (AMP-forming) (EC 6.1.1.9), encoded by CNAG_07473. homology;annotation
- tRNA(Val) + L-Valine + ATP -> L-Valyl-tRNA(Val) + H+ + Diphosphate + AMP in the mitochondria. L-Valine:tRNAVal ligase (AMP-forming) (EC 6.1.1.9), encoded by CNAG_07473. homology;annotation
- tRNA(Asn) + L-Asparagine + ATP -> L-Asparaginyl-tRNA(Asn) + Diphosphate + AMP in the cytoplasm. L-Asparagine:tRNA(Asn) ligase (AMP-forming) (EC 6.1.1.22), encoded by CNAG_07429 or CNAG_02418. homology;annotation
- tRNA(Asn) + L-Asparagine + ATP -> L-Asparaginyl-tRNA(Asn) + Diphosphate + AMP in the mitochondria. L-Asparagine:tRNA(Asn) ligase (AMP-forming) (EC 6.1.1.22), encoded by CNAG_07429 or CNAG_02418. homology;annotation
- tRNA(Asp) + L-Aspartate + ATP -> L-Aspartyl-tRNA(Asp) + H+ + Diphosphate + AMP in the cytoplasm. L-Aspartate:tRNA(Asp) ligase (AMP-forming) (EC 6.1.1.12, 6.1.1.23), encoded by CNAG_07400 or CNAG_01894 or CNAG_03563. homology;annotation
- tRNA(Asp) + L-Aspartate + ATP -> L-Aspartyl-tRNA(Asp) + H+ + Diphosphate + AMP in the mitochondria. L-Aspartate:tRNA(Asp) ligase (AMP-forming) (EC 6.1.1.12, 6.1.1.23), encoded by CNAG_07400 or CNAG_01894 or CNAG_03563. homology;annotation
- tRNA(Asp) + L-Aspartate + ATP -> L-Aspartyl-tRNA(Asp) + H+ + Diphosphate + AMP in the nucleus. L-Aspartate:tRNA(Asp) ligase (AMP-forming) (EC 6.1.1.12, 6.1.1.23), encoded by CNAG_07400 or CNAG_01894 or CNAG_03563. homology;annotation
- tRNA(Ser) + L-Serine + ATP -> L-Seryl-tRNA(Ser) + H+ + Diphosphate + AMP in the cytoplasm. L-Serine:tRNA(Ser) ligase (AMP-forming) (EC 6.1.1.11), encoded by CNAG_06763 or CNAG_01435. homology;annotation
- tRNA(Sec) + L-Serine + ATP -> L-Seryl-tRNA(Sec) + H+ + Diphosphate + AMP in the cytoplasm. L-serine:tRNASec ligase (AMP-forming) (EC 6.1.1.11), encoded by CNAG_06763 or CNAG_01435. homology;annotation
- tRNA(Ser) + L-Serine + ATP -> L-Seryl-tRNA(Ser) + H+ + Diphosphate + AMP in the mitochondria. L-Serine:tRNA(Ser) ligase (AMP-forming) (EC 6.1.1.11), encoded by CNAG_06763 or CNAG_01435. homology;annotation
- tRNA(Sec) + L-Serine + ATP -> L-Seryl-tRNA(Sec) + H+ + Diphosphate + AMP in the mitochondria. L-serine:tRNASec ligase (AMP-forming) (EC 6.1.1.11), encoded by CNAG_06763 or CNAG_01435. homology;annotation
- tRNA(Thr) + L-Threonine + ATP -> L-Threonyl-tRNA(Thr) + H+ + Diphosphate + AMP in the mitochondria. L-Threonine:tRNA(Thr) ligase (AMP-forming) (EC 6.1.1.3), encoded by CNAG_06755. homology;annotation
- tRNA(Cys) + L-Cysteine + ATP -> L-Cysteinyl-tRNA(Cys) + Diphosphate + AMP in the mitochondria. L-Cysteine:tRNA(Cys) ligase (AMP-forming) (EC 6.1.1.16), encoded by CNAG_06713. homology;annotation
- tRNA(Ile) + L-Isoleucine + ATP -> L-Isoleucyl-tRNA(Ile) + H+ + Diphosphate + AMP in the cytoplasm. L-Isoleucine:tRNA(Ile) ligase (AMP-forming) (EC 6.1.1.5), encoded by CNAG_06441 or CNAG_00238. homology;annotation
- tRNA(Ile) + L-Isoleucine + ATP -> L-Isoleucyl-tRNA(Ile) + H+ + Diphosphate + AMP in the mitochondria. L-Isoleucine:tRNA(Ile) ligase (AMP-forming) (EC 6.1.1.5), encoded by CNAG_06441 or CNAG_00238. homology;annotation
- tRNA(Leu) + L-Leucine + ATP -> L-Leucyl-tRNA + H+ + Diphosphate + AMP in the cytoplasm. L-Leucine:tRNA(Leu) ligase (AMP-forming) (EC 6.1.1.4), encoded by CNAG_06123. homology;annotation
- tRNA(Gly) + Glycine + ATP -> H+ + Glycyl-tRNA(Gly) + Diphosphate + AMP in the mitochondria. glycine:tRNA(Gly) ligase (AMP-forming) (EC 6.1.1.14), encoded by CNAG_05900. homology;annotation
- tRNA(Tyr) + L-Tyrosine + ATP -> L-Tyrosyl-tRNA(Tyr) + H+ + Diphosphate + AMP in the mitochondria. L-Tyrosine:tRNA(Tyr) ligase (AMP-forming) (EC 6.1.1.1), encoded by CNAG_04896. homology;annotation
- tRNA(Trp) + L-Tryptophan + ATP -> L-Tryptophanyl-tRNA(Trp) + H+ + Diphosphate + AMP in the cytoplasm. L-Tryptophan -tRNA(Trp) ligase (AMP-forming) (EC 6.1.1.2), encoded by CNAG_04604. homology;annotation
- tRNA(Trp) + L-Tryptophan + ATP -> L-Tryptophanyl-tRNA(Trp) + H+ + Diphosphate + AMP in the mitochondria. L-Tryptophan -tRNA(Trp) ligase (AMP-forming) (EC 6.1.1.2), encoded by CNAG_04604. homology;annotation
- tRNA(Lys) + L-Lysine + ATP -> L-Lysyl-tRNA + H+ + Diphosphate + AMP in the mitochondria. L-lysine:tRNALys ligase (AMP-forming) (EC 6.1.1.6), encoded by CNAG_04179. homology;annotation
- tRNA(Pro) + L-Proline + ATP -> L-Prolyl-tRNA(Pro) + H+ + Diphosphate + AMP in the mitochondria. L-proline:tRNA(Pro) ligase (AMP-forming) (EC 6.1.1.15), encoded by CNAG_04082. homology;annotation
- tRNA(Arg) + L-Arginine + ATP -> L-Arginyl-tRNA(Arg) + H+ + Diphosphate + AMP in the cytoplasm. L-Arginine:tRNA(Arg) ligase (AMP-forming) (EC 6.1.1.19), encoded by CNAG_03457. homology;annotation
- tRNA(Phe) + L-Phenylalanine + ATP -> L-Phenylalanyl-tRNA(Phe) + H+ + Diphosphate + AMP in the cytoplasm. L-Phenylalanine:tRNA(Ala) ligase (AMP-forming) (EC 6.1.1.20), encoded by CNAG_02763 or CNAG_01522 or CNAG_04800. homology;annotation
- tRNA(Phe) + L-Phenylalanine + ATP -> L-Phenylalanyl-tRNA(Phe) + H+ + Diphosphate + AMP in the mitochondria. L-Phenylalanine:tRNA(Ala) ligase (AMP-forming) (EC 6.1.1.20), encoded by CNAG_02763 or CNAG_01522 or CNAG_04800. homology;annotation
- tRNA(Phe) + L-Phenylalanine + ATP -> L-Phenylalanyl-tRNA(Phe) + H+ + Diphosphate + AMP in the nucleus. L-Phenylalanine:tRNA(Ala) ligase (AMP-forming) (EC 6.1.1.20), encoded by CNAG_02763 or CNAG_01522 or CNAG_04800. homology;annotation
- tRNA(His) + L-Histidine + ATP -> L-Histidyl-tRNA(His) + H+ + Diphosphate + AMP in the mitochondria. L-Histidine:tRNA(His) ligase (AMP-forming) (EC 6.1.1.21), encoded by CNAG_01544. homology;annotation
- L-Glutamine + L-Aspartyl-tRNA(Asn) + H2O + ATP -> Orthophosphate + L-Glutamate + L-Asparaginyl-tRNA(Asn) + ADP in the mitochondria. Asp-tRNA(Asn):L-glutamine amido-ligase (ADP-forming) (EC 6.3.5.6), encoded by CNAG_01382 or CNAG_03540. homology;annotation
- tRNA(Glu) + L-Glutamate + ATP -> L-Glutamyl-tRNA(Glu) + H+ + Diphosphate + AMP in the mitochondria. L-glutamate:tRNA(Glu) ligase (AMP-forming) (EC 6.1.1.17, 6.1.1.24), encoded by CNAG_07563 or CNAG_04082 or CNAG_05978. homology;annotation
- tRNA(Gln) + L-Glutamate + ATP -> L-Glutamyl-tRNA(Gln) + H+ + Diphosphate + AMP in the mitochondria. L-Glutamate:tRNA(Gln) ligase (AMP-forming) (EC 6.1.1.24), encoded by CNAG_07563.
- L-Glutamyl-tRNA(Gln) + L-Glutamine + H2O + ATP -> Orthophosphate + L-Glutamate + Glutaminyl-tRNA + ADP in the mitochondria. Glu-tRNA(Gln):L-glutamine amido-ligase(ADP-forming) (EC 6.3.5.7), encoded by CNAG_01382 or CNAG_03540. homology;annotation
- tRNA(Met) + L-Methionine + ATP -> L-Methionyl-tRNA + H+ + Diphosphate + AMP in the cytoplasm. L-Methionine:tRNAMet ligase (AMP-forming) (EC 6.1.1.10), encoded by CNAG_01305 or CNAG_00007. homology;annotation
- tRNA(Met) + L-Methionine + ATP -> L-Methionyl-tRNA + H+ + Diphosphate + AMP in the mitochondria. L-Methionine:tRNAMet ligase (AMP-forming) (EC 6.1.1.10), encoded by CNAG_01305 or CNAG_00007. homology;annotation
- L-Methionyl-tRNA + 10-Formyltetrahydrofolate -> Tetrahydrofolate + N-Formylmethionyl-tRNA + H+ in the mitochondria. 10-Formyltetrahydrofolate:L-methionyl-tRNA N-formyltransferase (EC 2.1.2.9), encoded by CNAG_02123. homology;annotation
- tRNA(Ala) + L-Alanine + ATP -> L-Alanyl-tRNA + H+ + Diphosphate + AMP in the cytoplasm. L-Alanine:tRNA(Ala) ligase (AMP-forming) (EC 6.1.1.7), encoded by CNAG_00451 or CNAG_05722. homology;annotation
- tRNA(Ala) + L-Alanine + ATP -> L-Alanyl-tRNA + H+ + Diphosphate + AMP in the mitochondria. L-Alanine:tRNA(Ala) ligase (AMP-forming) (EC 6.1.1.7), encoded by CNAG_00451 or CNAG_05722. homology;annotation
- tRNA(Ala) + L-Alanine + ATP -> L-Alanyl-tRNA + H+ + Diphosphate + AMP in the nucleus. L-Alanine:tRNA(Ala) ligase (AMP-forming) (EC 6.1.1.7), encoded by CNAG_00451 or CNAG_05722. homology;annotation
- tRNA(Gln) + L-Glutamine + ATP -> Glutaminyl-tRNA + Diphosphate + AMP in the cytoplasm. L-Glutamine:tRNA(Gln) ligase (AMP-forming) (EC 6.1.1.18), encoded by CNAG_00084. homology;annotation